Streptomycin biosynthesis - Ancylobacter sp. TS-1
KEGG pathway anc00521
Organism: Ancylobacter sp. TS-1 (Prokaryotes > Bacteria > Alphaproteobacteria > Ancylobacter)
Projected from a reference pathway through KEGG orthologs, so not all of it need apply to this organism.
Class: Metabolism > Biosynthesis of other secondary metabolites

Streptomycin is an aminocyclitol-aminoglycoside antibiotic produced by Streptomyces griseus. Streptomycin consists of aminocyclitol (streptidine), 6-deoxyhexose (streptose), and N-methyl-L-glucosamine moieties, which are formed by independent biosynthetic pathways. All of the moieties are derived from D-glucose. The streptidine moiety is synthesized via myo-inositol, which is then oxidized at C-1 and transaminated to give scyllo-inosamine. After phosphorylation, the compound is transamidinated by arginine. The same procedure is repeated at the C-3 position. The streptose moiety is made from D-glucose via a dTDP-glucose pathway. The exact biosynthetic route for the N-methyl-L-glucosamine moiety is unknown, though the biosynthetic gene cluster have been proposed.

dTDP-L-Rha biosynthesis, Glc-1P => dTDP-L-Rha (module M00793, complete in this genome)
Step 1: D-Glucose 1-phosphate => dTDP-glucose. dTTP + D-Glucose 1-phosphate <=> Diphosphate + dTDP-glucose (R02328, EC 2.7.7.24). Catalysed by glucose-1-phosphate thymidylyltransferase: rfbA (GBB76_15370).
Step 2: dTDP-glucose => dTDP-4-oxo-6-deoxy-D-glucose. dTDP-glucose <=> dTDP-4-oxo-6-deoxy-D-glucose + H2O (R06513, EC 4.2.1.46). Catalysed by dTDP-glucose 4,6-dehydratase: rfbB (GBB76_15360).
Step 3: dTDP-4-oxo-6-deoxy-D-glucose <=> dTDP-4-dehydro-beta-L-rhamnose (R06514, EC 5.1.3.13). Catalysed by dTDP-4-dehydrorhamnose 3,5-epimerase: rfbC (GBB76_15355), GBB76_02355.
Step 4: dTDP-4-dehydro-beta-L-rhamnose => dTDP-L-rhamnose. dTDP-L-rhamnose + NADP+ <=> dTDP-4-dehydro-beta-L-rhamnose + NADPH + H+ (R02777, EC 1.1.1.133). Catalysed by dTDP-4-dehydrorhamnose reductase: rfbD (GBB76_15365), GBB76_10285.

Further reactions
- D-Glucose 1-phosphate <=> D-Glucose 6-phosphate (R08639, EC 5.4.2.2). Catalysed by phosphoglucomutase: GBB76_06130.
- 1D-myo-Inositol 3-phosphate => myo-Inositol. 1D-myo-Inositol 3-phosphate + H2O <=> myo-Inositol + Orthophosphate (R01187, EC 3.1.3.25). Catalysed by myo-inositol-1(or 4)-monophosphatase: GBB76_09245, GBB76_13805.
- D-Glucose => D-Glucose 6-phosphate. ATP + D-Glucose <=> ADP + D-Glucose 6-phosphate (R00299, EC 2.7.1.2). Catalysed by glucokinase: GBB76_08620.

Modules complete in this genome
- dTDP-L-Rha biosynthesis, Glc-1P => dTDP-L-Rha (M00793)
